Glycolysis / Gluconeogenesis - Brachybacterium avium
KEGG pathway brv00010
Organism: Brachybacterium avium (Prokaryotes > Bacteria > Actinomycetota > Brachybacterium)
The steps and any description are KEGG's general ones. This genome's genes are matched to them by orthology.
Only part of this genome's gene assignments is listed here.
Class: Metabolism > Carbohydrate metabolism

Glycolysis is the process of converting glucose into pyruvate and generating small amounts of ATP (energy) and NADH (reducing power). It is a central pathway that produces important precursor metabolites: six-carbon compounds of glucose-6P and fructose-6P and three-carbon compounds of glycerone-P, glyceraldehyde-3P, glycerate-3P, phosphoenolpyruvate, and pyruvate. Acetyl-CoA, another important precursor metabolite, is produced by oxidative decarboxylation of pyruvate. When the enzyme genes of this pathway are examined in completely sequenced genomes, the reaction steps of three-carbon compounds from glycerone-P to pyruvate form a conserved core module, which is found in almost all organisms and which sometimes contains operon structures in bacterial genomes. Gluconeogenesis is a synthesis pathway of glucose from noncarbohydrate precursors. It is essentially a reversal of glycolysis with minor variations of alternative paths.

## Pyruvate oxidation, pyruvate => acetyl-CoA (module M00307, complete in this genome)
Step 1: Pyruvate + Thiamin diphosphate => 2-(alpha-Hydroxyethyl)thiamine diphosphate. Pyruvate + Thiamin diphosphate <=> 2-(alpha-Hydroxyethyl)thiamine diphosphate + CO2 (R00014, EC 1.2.4.1). Catalysed by pyruvate dehydrogenase E1 component: aceE (CFK39_00885), aceE (CFK39_12185).
Step 2: 2-(alpha-Hydroxyethyl)thiamine diphosphate + Enzyme N6-(lipoyl)lysine <=> [Dihydrolipoyllysine-residue acetyltransferase] S-acetyldihydrolipoyllysine + Thiamin diphosphate (R03270, EC 1.2.4.1). Catalysed by pyruvate dehydrogenase E1 component: aceE.
Step 3: [Dihydrolipoyllysine-residue acetyltransferase] S-acetyldihydrolipoyllysine <=> Acetyl-CoA + Enzyme N6-(dihydrolipoyl)lysine. Acetyl-CoA + Enzyme N6-(dihydrolipoyl)lysine <=> CoA + [Dihydrolipoyllysine-residue acetyltransferase] S-acetyldihydrolipoyllysine (R02569, EC 2.3.1.12). Catalysed by pyruvate dehydrogenase E2 component (dihydrolipoyllysine-residue acetyltransferase): sucB (CFK39_00740).
- Alternative to steps 1-3: Pyruvate => Acetyl-CoA. Pyruvate + CoA + NAD+ <=> Acetyl-CoA + CO2 + NADH + H+ (R00209, EC 1.2.1.104). Catalysed by pyruvate dehydrogenase E1 component: aceE; dihydrolipoyl dehydrogenase: lpdA (CFK39_00735); pyruvate dehydrogenase E2 component (dihydrolipoyllysine-residue acetyltransferase): sucB.
Step 4: Enzyme N6-(dihydrolipoyl)lysine <=> Enzyme N6-(lipoyl)lysine. Enzyme N6-(dihydrolipoyl)lysine + NAD+ <=> Enzyme N6-(lipoyl)lysine + NADH + H+ (R07618, EC 1.8.1.4). Catalysed by dihydrolipoyl dehydrogenase: lpdA.

## Further reactions
- alpha-D-Glucose => alpha-D-Glucose 6-phosphate. ATP + alpha-D-Glucose <=> ADP + alpha-D-Glucose 6-phosphate (R01786, EC 2.7.1.2). Catalysed by glucokinase: CFK39_08610, CFK39_12090, CFK39_15065.
- D-Fructose 1,6-bisphosphate <=> Glycerone phosphate + D-Glyceraldehyde 3-phosphate (R01068, EC 4.1.2.13). Catalysed by fructose-bisphosphate aldolase, class II: CFK39_05410.
- D-Glyceraldehyde 3-phosphate <=> 3-Phospho-D-glyceroyl phosphate. D-Glyceraldehyde 3-phosphate + Orthophosphate + NAD+ <=> 3-Phospho-D-glyceroyl phosphate + NADH + H+ (R01061, EC 1.2.1.12). Catalysed by glyceraldehyde 3-phosphate dehydrogenase (phosphorylating): gap (CFK39_00100).
- 3-Phospho-D-glyceroyl phosphate <=> 3-Phospho-D-glycerate. ATP + 3-Phospho-D-glycerate <=> ADP + 3-Phospho-D-glyceroyl phosphate (R01512, EC 2.7.2.3). Catalysed by phosphoglycerate kinase: pgk (CFK39_00105).
- Phosphoenolpyruvate => Pyruvate. ATP + Pyruvate <=> ADP + Phosphoenolpyruvate (R00200, EC 2.7.1.40). Catalysed by pyruvate kinase: pyk (CFK39_15435).
- D-Fructose 1,6-bisphosphate => D-Fructose 6-phosphate. D-Fructose 1,6-bisphosphate + H2O <=> D-Fructose 6-phosphate + Orthophosphate (R00762, EC 3.1.3.11). Catalysed by fructose-1,6-bisphosphatase II: glpX (CFK39_09115).
- beta-D-Glucose => beta-D-Glucose 6-phosphate. ATP + beta-D-Glucose <=> ADP + beta-D-Glucose 6-phosphate (R01600, EC 2.7.1.2). Catalysed by glucokinase: CFK39_08610, CFK39_12090, CFK39_15065.
- alpha-D-Glucose 6-phosphate <=> beta-D-Glucose 6-phosphate (R02739, EC 5.1.3.15). Catalysed by glucose-6-phosphate 1-epimerase: CFK39_15170.
- D-Fructose 6-phosphate <=> D-Fructose 1,6-bisphosphate. Diphosphate + D-Fructose 6-phosphate <=> Orthophosphate + D-Fructose 1,6-bisphosphate (R00764, EC 2.7.1.90). Catalysed by diphosphate-dependent phosphofructokinase: CFK39_02150.
- Acetate => Acetyl-CoA. ATP + Acetate + CoA <=> AMP + Diphosphate + Acetyl-CoA (R00235, EC 6.2.1.1). Catalysed by acetyl-CoA synthetase: acs (CFK39_14280).
- Salicin 6-phosphate => beta-D-Glucose 6-phosphate. Salicin 6-phosphate + H2O <=> Salicyl alcohol + beta-D-Glucose 6-phosphate (R05134, EC 3.2.1.86). Catalysed by 6-phospho-beta-glucosidase: CFK39_08630.
- Arbutin 6-phosphate => beta-D-Glucose 6-phosphate. Arbutin 6-phosphate + H2O <=> Hydroquinone + beta-D-Glucose 6-phosphate (R05133, EC 3.2.1.86). Catalysed by 6-phospho-beta-glucosidase: CFK39_08630.

## Modules complete in this genome
- Glycolysis, core module involving three-carbon compounds (M00002)
- Glycolysis (Embden-Meyerhof pathway), glucose => pyruvate (M00001)
- Pyruvate oxidation, pyruvate => acetyl-CoA (M00307)
